# Pentose phosphate pathway - Durio zibethinus (durian)
KEGG pathway dzi00030
Organism: Durio zibethinus (durian) (Eukaryotes > Plants > Eudicots > Mallow family)
The steps and any description are KEGG's general ones. This genome's genes are matched to them by orthology.
Class: Metabolism > Carbohydrate metabolism

Pentose phosphate pathway (Pentose phosphate cycle) (module M00004, complete in this genome)
1) beta-D-Glucose 6-phosphate => D-Glucono-1,5-lactone 6-phosphate. beta-D-Glucose 6-phosphate + NADP+ <=> D-Glucono-1,5-lactone 6-phosphate + NADPH + H+ (R02736, EC 1.1.1.363, 1.1.1.49). Catalysed by glucose-6-phosphate 1-dehydrogenase: G6PD4 (111277405), 111292256, 111299539, 111305544, 111305550, 111318452. Alternatively: beta-D-Glucose 6-phosphate + NAD+ <=> D-Glucono-1,5-lactone 6-phosphate + NADH + H+ (R10907, EC 1.1.1.363). Catalysed by glucose-6-phosphate 1-dehydrogenase: G6PD4, 111292256, 111299539, 111305544, 111305550, 111318452.
2) D-Glucono-1,5-lactone 6-phosphate => 6-Phospho-D-gluconate. D-Glucono-1,5-lactone 6-phosphate + H2O <=> 6-Phospho-D-gluconate (R02035, EC 3.1.1.31). Catalysed by 6-phosphogluconolactonase: 111281474, 111287964, 111301592, 111308896, 111318248.
3) 6-Phospho-D-gluconate => D-Ribulose 5-phosphate. 6-Phospho-D-gluconate + NADP+ <=> D-Ribulose 5-phosphate + CO2 + NADPH + H+ (R01528, EC 1.1.1.44). Catalysed by 6-phosphogluconate dehydrogenase: 111281469, 111283649, 111289764, 111305714, 111307189, 111314620. Alternatively: 6-Phospho-D-gluconate + NAD+ <=> D-Ribulose 5-phosphate + CO2 + NADH + H+ (R10221, EC 1.1.1.343). Catalysed by 6-phosphogluconate dehydrogenase: 111281469, 111283649, 111289764, 111305714, 111307189, 111314620.
4) D-Ribulose 5-phosphate <=> D-Xylulose 5-phosphate (R01529, EC 5.1.3.1). Catalysed by ribulose-phosphate 3-epimerase: 111283799, RPE (111289586), 111292565, 111299529, 111312586.
5) From the product of step 3: D-Ribulose 5-phosphate <=> D-Ribose 5-phosphate. D-Ribose 5-phosphate <=> D-Ribulose 5-phosphate (R01056, EC 5.3.1.6). Catalysed by ribose 5-phosphate isomerase A: 111274101, 111277194, 111281975, 111287329, 111295821, 111318027.
6) D-Ribose 5-phosphate + D-Xylulose 5-phosphate <=> Sedoheptulose 7-phosphate + D-Glyceraldehyde 3-phosphate. Sedoheptulose 7-phosphate + D-Glyceraldehyde 3-phosphate <=> D-Ribose 5-phosphate + D-Xylulose 5-phosphate (R01641, EC 2.2.1.1). Catalysed by transketolase: 111304606, 111313781.
7) Sedoheptulose 7-phosphate + D-Glyceraldehyde 3-phosphate <=> D-Erythrose 4-phosphate + D-Fructose 6-phosphate (R08575, EC 2.2.1.2). Catalysed by transaldolase: 111277319, 111289761, 111290761, 111309323.
8) D-Erythrose 4-phosphate + D-Xylulose 5-phosphate <=> D-Fructose 6-phosphate + D-Glyceraldehyde 3-phosphate. D-Fructose 6-phosphate + D-Glyceraldehyde 3-phosphate <=> D-Erythrose 4-phosphate + D-Xylulose 5-phosphate (R01067, EC 2.2.1.1). Catalysed by transketolase: 111304606, 111313781.
9) D-Fructose 6-phosphate <=> alpha-D-Glucose 6-phosphate. alpha-D-Glucose 6-phosphate <=> D-Fructose 6-phosphate (R13199, EC 5.3.1.9). Catalysed by glucose-6-phosphate isomerase: 111288206, 111312699, 111315361, 111315541.
10) alpha-D-Glucose 6-phosphate <=> beta-D-Glucose 6-phosphate (R02739, EC 5.3.1.9). Catalysed by glucose-6-phosphate isomerase: 111288206, 111312699, 111315361, 111315541.

Further reactions
* D-Fructose 6-phosphate => D-Fructose 1,6-bisphosphate. ATP + D-Fructose 6-phosphate <=> ADP + D-Fructose 1,6-bisphosphate (R00756, EC 2.7.1.11). Catalysed by 6-phosphofructokinase 1: 111274579, 111280804, 111285266, 111286103, PFK4 (111289246), PFK5 (111292372), 111302959, 111303143, 111316139.
* D-Fructose 1,6-bisphosphate <=> D-Glyceraldehyde 3-phosphate. D-Fructose 1,6-bisphosphate <=> Glycerone phosphate + D-Glyceraldehyde 3-phosphate (R01068, EC 4.1.2.13). Catalysed by fructose-bisphosphate aldolase, class I: 111275549, 111282534, PDE345 (111287586), 111293901, 111296137, 111297280, 111300085, 111308813, 111311753.
* D-Ribose 5-phosphate <=> 5-Phospho-alpha-D-ribose 1-diphosphate. ATP + D-Ribose 5-phosphate <=> AMP + 5-Phospho-alpha-D-ribose 1-diphosphate (R01049, EC 2.7.6.1). Catalysed by ribose-phosphate pyrophosphokinase: 111276590, 111290821, 111293957, 111304886.
* D-Glyceraldehyde 3-phosphate => 3-Phospho-D-glycerate. D-Glyceraldehyde 3-phosphate + NADP+ + H2O <=> 3-Phospho-D-glycerate + NADPH + H+ (R01058, EC 1.2.1.9). Catalysed by glyceraldehyde-3-phosphate dehydrogenase (NADP+): 111285092, 111285241, 111304084.
* D-Fructose 6-phosphate <=> D-Fructose 1,6-bisphosphate. Diphosphate + D-Fructose 6-phosphate <=> Orthophosphate + D-Fructose 1,6-bisphosphate (R00764, EC 2.7.1.90). Catalysed by diphosphate-dependent phosphofructokinase: 111275234, 111280512, 111312944, 111314551, 111315216.
* D-Fructose 1,6-bisphosphate => D-Fructose 6-phosphate. D-Fructose 1,6-bisphosphate + H2O <=> D-Fructose 6-phosphate + Orthophosphate (R00762, EC 3.1.3.11). Catalysed by fructose-1,6-bisphosphatase I: HCEF1 (111295554), 111308674, 111309074, 111311114, 111312211, 111315004.
* alpha-D-Glucose 6-phosphate <=> beta-D-Fructose 6-phosphate (R02740, EC 5.3.1.9). Catalysed by glucose-6-phosphate isomerase: 111288206, 111312699, 111315361, 111315541.
* D-Gluconic acid => 6-Phospho-D-gluconate. ATP + D-Gluconic acid <=> ADP + 6-Phospho-D-gluconate (R01737, EC 2.7.1.12). Catalysed by gluconokinase: 111314692.
* D-Ribose <=> D-Ribose 5-phosphate. ATP + D-Ribose <=> ADP + D-Ribose 5-phosphate (R01051, EC 2.7.1.15). Catalysed by ribokinase: 111276589.
* alpha-D-Ribose 1-phosphate <=> D-Ribose 5-phosphate (R01057, EC 5.4.2.2). Catalysed by phosphoglucomutase: 111282045, 111289821, 111310405, 111318069.
* Deoxyribose <=> 2-Deoxy-D-ribose 5-phosphate. 2-Deoxy-D-ribose 5-phosphate + ADP <=> Deoxyribose + ATP (R02750, EC 2.7.1.15). Catalysed by ribokinase: 111276589.

Modules complete in this genome
* Pentose phosphate pathway (Pentose phosphate cycle) (M00004)
* PRPP biosynthesis, ribose-5P => PRPP (M00005)
* Pentose phosphate pathway, oxidative phase, glucose-6P => ribulose-5P (M00006)
* Pentose phosphate pathway, non-oxidative phase, fructose-6P => ribose-5P (M00007)
